Urea degradation in Botryosphaeria dothidea

Class: Nitrogen metabolism. Proteins placed by automatic annotation (unreviewed entries).

Sub-pathway: CO(2) and NH(3) from urea (urease route)
Step 1 of 1: urease (EC 3.5.1.5). Genes: GTA08_BOTSDO09835 (A0A8H4IKA8)
  urea + 2 H2O + H(+) = hydrogencarbonate + 2 NH4(+) [RHEA:20557]
